A KEGG organism pathway
Organism: Zalophus californianus (California sea lion) (Eukaryotes > Animals > Mammals > Carnivora)
Derived from the reference map by orthology, which does not show that the pathway is active here.

Reaction sequence 1:
(1) Lactosylceramide => GM3. CMP-N-acetylneuraminate + Lactosylceramide <=> CMP + GM3 (R05937, EC 2.4.3.9). Catalysed by lactosylceramide alpha-2,3-sialyltransferase (sialyltransferase 9): ST3GAL5 (113937947).
(2) GM3 => GD3. CMP-N-acetylneuraminate + GM3 <=> CMP + GD3 (R05940, EC 2.4.3.8). Catalysed by alpha-N-acetylneuraminate alpha-2,8-sialyltransferase (sialyltransferase 8A): ST8SIA1 (113922906).
(3) GD3 => GT3. CMP-N-acetylneuraminate + GD3 <=> CMP + GT3 (R05947, EC 2.4.3.8). Catalysed by alpha-N-acetyl-neuraminate alpha-2,8-sialyltransferase (sialyltransferase 8E): ST8SIA5 (113912806); alpha-N-acetylneuraminate alpha-2,8-sialyltransferase (sialyltransferase 8A): ST8SIA1.

Further reactions:
- Lactosylceramide => GA2. UDP-N-acetyl-D-galactosamine + Lactosylceramide <=> UDP + GA2 (R05938, EC 2.4.1.92). Catalysed by (N-Acetylneuraminyl)-galactosylglucosylceramide N-acetylgalactosaminyltransferase: B4GALNT1 (113921972).
- GA2 => Asialo-GM1. UDP-D-galactose + GA2 <=> UDP + Asialo-GM1 (R05956, EC 2.4.1.62). Catalysed by ganglioside galactosyltransferase: B3GALT4 (113927263).
- Asialo-GM1 => GM1b. CMP-N-acetylneuraminate + Asialo-GM1 <=> CMP + GM1b (R05957, EC 2.4.3.2). Catalysed by beta-galactoside alpha-2,3-sialyltransferase (sialyltransferase 4A): ST3GAL1 (113931017); beta-galactoside alpha-2,3-sialyltransferase (sialyltransferase 4B): ST3GAL2 (113936644).
- GM1b => GD1c. CMP-N-acetylneuraminate + GM1b <=> CMP + GD1c (R05958). Catalysed by alpha-N-acetyl-neuraminate alpha-2,8-sialyltransferase (sialyltransferase 8E): ST8SIA5.
- GM1b => GD1a. CMP-N-acetylneuraminate + GM1b <=> CMP + GD1a (R05959, EC 2.4.3.7). Catalysed by N-acetylgalactosaminide alpha-2,6-sialyltransferase (sialyltransferase 7C): ST6GALNAC3 (113910417); N-acetylgalactosaminide alpha-2,6-sialyltransferase (sialyltransferase 7D): ST6GALNAC4 (113935149); N-acetylgalactosaminide alpha-2,6-sialyltransferase (sialyltransferase 7E): ST6GALNAC5 (113914069); N-acetylgalactosaminide alpha-2,6-sialyltransferase (sialyltransferase 7F): ST6GALNAC6 (113934673).
- GM3 => GM2. UDP-N-acetyl-D-galactosamine + GM3 <=> UDP + GM2 (R05939, EC 2.4.1.92). Catalysed by (N-Acetylneuraminyl)-galactosylglucosylceramide N-acetylgalactosaminyltransferase: B4GALNT1.
- GM2 => GM1. UDP-D-galactose + GM2 <=> UDP + GM1 (R05941, EC 2.4.1.62). Catalysed by ganglioside galactosyltransferase: B3GALT4.
- GM1 => GD1a. CMP-N-acetylneuraminate + GM1 <=> CMP + GD1a (R05942, EC 2.4.3.2). Catalysed by beta-galactoside alpha-2,3-sialyltransferase (sialyltransferase 4A): ST3GAL1; beta-galactoside alpha-2,3-sialyltransferase (sialyltransferase 4B): ST3GAL2.
- GD1a => GT1a. CMP-N-acetylneuraminate + GD1a <=> CMP + GT1a (R05943, EC 2.4.3.-). Catalysed by alpha-N-acetyl-neuraminate alpha-2,8-sialyltransferase (sialyltransferase 8E): ST8SIA5.
- GD1a => GT1aalpha. CMP-N-acetylneuraminate + GD1a <=> CMP + GT1aalpha (R05945). Catalysed by N-acetylgalactosaminide alpha-2,6-sialyltransferase (sialyltransferase 7F): ST6GALNAC6.
- GM1 => GM2. GM1 + H2O <=> GM2 + D-Galactose (R06010, EC 3.2.1.23). Catalysed by beta-galactosidase: GLB1 (113916604).
- GM2 => GM3. GM2 + H2O <=> GM3 + N-Acetyl-D-galactosamine (R06004, EC 3.2.1.52). Catalysed by hexosaminidase: HEXA (113909532), HEXB (113928544).
- GD3 => GD2. UDP-N-acetyl-D-galactosamine + GD3 <=> UDP + GD2 (R05946, EC 2.4.1.92). Catalysed by (N-Acetylneuraminyl)-galactosylglucosylceramide N-acetylgalactosaminyltransferase: B4GALNT1.
- GD2 => GD1b. UDP-D-galactose + GD2 <=> UDP + GD1b (R05948, EC 2.4.1.62). Catalysed by ganglioside galactosyltransferase: B3GALT4.
- GD1b => GT1b. CMP-N-acetylneuraminate + GD1b <=> CMP + GT1b (R05949, EC 2.4.3.2). Catalysed by beta-galactoside alpha-2,3-sialyltransferase (sialyltransferase 4A): ST3GAL1; beta-galactoside alpha-2,3-sialyltransferase (sialyltransferase 4B): ST3GAL2.
- GT1b => GQ1b. CMP-N-acetylneuraminate + GT1b <=> CMP + GQ1b (R05950, EC 2.4.99.-). Catalysed by alpha-N-acetyl-neuraminate alpha-2,8-sialyltransferase (sialyltransferase 8E): ST8SIA5.
- GT1b => GQ1balpha. CMP-N-acetylneuraminate + GT1b <=> CMP + GQ1balpha (R05951). Catalysed by N-acetylgalactosaminide alpha-2,6-sialyltransferase (sialyltransferase 7F): ST6GALNAC6.
- GT3 => GT2. UDP-N-acetyl-D-galactosamine + GT3 <=> UDP + GT2 (R05952, EC 2.4.1.92). Catalysed by (N-Acetylneuraminyl)-galactosylglucosylceramide N-acetylgalactosaminyltransferase: B4GALNT1.
- GT2 => GT1c. UDP-D-galactose + GT2 <=> UDP + GT1c (R05953, EC 2.4.1.62). Catalysed by ganglioside galactosyltransferase: B3GALT4.

Other genes on the map:
- SLC33A1 (113917741): MFS transporter, PAT family, solute carrier family 33 (acetyl-CoA transportor), member 1 [K03372; EC 2.3.1.-]

Name of this pathway: Glycosphingolipid biosynthesis - ganglio series - Zalophus californianus (California sea lion)
KEGG pathway zca00604
Class: Metabolism > Glycan biosynthesis and metabolism

Modules complete in this genome:
- Glycosphingolipid biosynthesis, ganglio series, LacCer => GT3 (M00069)
